chitin degradation III (carnivorous plants)

Organism: Kalanchoe fedtschenkoi
Source: KfedtschenkoiCyc enzyme list, placed on PMN pathways by enzyme name (computationally predicted pathway/genome database)

Identifier: PWY-6814
Pathway class: Chitin Degradation
Evidence in the reference record: computational

Summary (from the reference record of this pathway):
A few plants have specialized their physiology to consume and digest insects as a source of nutrients [PMID 20009546]. There are several species of such carnivorous plants, Nepenthes popularly known as the pitcher plant is one such plant. The pitchers are specialized morphological adaptations geared to trap, retain and digest insects [PMID 21135573]. The pitcher contains fluids rich in digestive enzymes and is highly acidic. Studies have shown that, when a prey is trapped, the pH in the picther fluid drops. This is considered a significant step for digestion and absorption of prey-derived nutrients. The lowering of pH or acidification is brought about by proton-pumps. In this study [PMID 11525511], three kinds of pumps were identified which are spatially distributed in the pitchers. Plasma-membrane (PM) H+-ATPase gene, NaPHA3, was considerably higher in the pitchers followed by the putative vacuolar H+-ATPase gene, NaVHA1, or the putative vacuolar H+-pyrophosphatase gene, NaV-HP1. Expression analysis showed that PM H+-ATPase gene, Na-PHA1, was seen in the head cells of digestive glands in the lower part of pitchers, where proton extrusion may occur [PMID 11525511]. Several other enzymes are reported in the pitcher fluids such as beta-D-xylosidase, beta-1,3-glucanase and chitinases. The exact sequence of biochemical digestion of prey is yet to be elucidated, here we have shown a metabolic cluster of reactions that have been characterized so far: a) proton pumps, and b) chitinases from pitchers of Nepenthes [PMID 18183948]. The chitinases are essential for the degradation of the hard chitin exteriors of the insect preys.

Reaction steps:
1. chitin + H2O => 2 chitodextrin (EC 3.2.1.14; 3.2.1.14-RXN)
   enzyme: endochitinase, encoded by Kaladp0053s0685, Kaladp0101s0147, Kaladp0010s0087, Kaladp0087s0126, Kaladp0087s0123, Kaladp0016s0215, Kaladp0011s0529, Kaladp0055s0339, Kaladp0095s0078, Kaladp0095s0461, Kaladp0095s0462, Kaladp0095s0458, Kaladp0040s0460, Kaladp0005s0055, Kaladp0395s0038, Kaladp0004s0019, Kaladp0039s0036, Kaladp0051s0020, Kaladp0027s0015, Kaladp0424s0012, Kaladp0070s0008, Kaladp0048s0070, Kaladp0048s0291

Genes (23): Kaladp0053s0685, Kaladp0101s0147, Kaladp0010s0087, Kaladp0087s0126, Kaladp0087s0123, Kaladp0016s0215, Kaladp0011s0529, Kaladp0055s0339, Kaladp0095s0078, Kaladp0095s0461, Kaladp0095s0462, Kaladp0095s0458, Kaladp0040s0460, Kaladp0005s0055, Kaladp0395s0038, Kaladp0004s0019, Kaladp0039s0036, Kaladp0051s0020, Kaladp0027s0015, Kaladp0424s0012, Kaladp0070s0008, Kaladp0048s0070, Kaladp0048s0291
